D-Amino acid metabolism - Streptococcus ruminantium
KEGG pathway srq00470
Organism: Streptococcus ruminantium (Prokaryotes > Bacteria > Bacilli > Streptococcus)
Projected from a reference pathway through KEGG orthologs, so not all of it need apply to this organism.
Class: Metabolism > Metabolism of other amino acids

Reactions
- L-Alanine <=> D-Alanine (R00401, EC 5.1.1.1). Catalysed by alanine racemase: SR187_8125.
- D-Alanine => D-Alanyl-D-alanine. ATP + 2 D-Alanine <=> ADP + Orthophosphate + D-Alanyl-D-alanine (R01150, EC 6.3.2.4). Catalysed by D-alanine-D-alanine ligase: SR187_3005.
- D-Alanine => O-D-Alanyl-poly(ribitol phosphate). ATP + D-Alanine + Poly(ribitol phosphate) <=> AMP + Diphosphate + O-D-Alanyl-poly(ribitol phosphate) (R02718, EC 6.1.1.13). Catalysed by D-alanine--poly(phosphoribitol) ligase subunit 1: SR187_6810; D-alanine--poly(phosphoribitol) ligase subunit 2: SR187_6800.
- D-Glutamate => UDP-N-acetylmuramoyl-L-alanyl-D-glutamate. ATP + UDP-N-acetylmuramoyl-L-alanine + D-Glutamate <=> ADP + Orthophosphate + UDP-N-acetylmuramoyl-L-alanyl-D-glutamate (R02783, EC 6.3.2.9). Catalysed by UDP-N-acetylmuramoylalanine--D-glutamate ligase: SR187_2340.
- L-Glutamate <=> D-Glutamate (R00260, EC 5.1.1.3). Catalysed by glutamate racemase: SR187_7690.
- meso-2,6-Diaminoheptanedioate => L-Lysine. meso-2,6-Diaminoheptanedioate <=> L-Lysine + CO2 (R00451, EC 4.1.1.20). Catalysed by diaminopimelate decarboxylase: SR187_7700.
